Protein biosynthesis > organelle machinery > plastidial ribosome > large ribosomal subunit proteome > component psRPL33
Chlamydomonas reinhardtii, MapMan bin assignment (PLAZA 5.0)

Identifier: 17.7.2.1.28
Parent bin: Protein biosynthesis > organelle machinery > plastidial ribosome > large ribosomal subunit proteome

Genes assigned to this bin (1):
- CHLRE_10g462950v5 (uncharacterized protein)
